One subsystem of AGORA2 Ruminococcus flavefaciens FD 1, a genome-scale metabolic model of Ruminococcus flavefaciens FD 1, version 2.01: 10 reactions and 12 genes.

reaction | equation | compartment | EC | gene rule | PMID
dCMP deaminase irreversible | dCMP + H2O + H+ → dUMP + Ammonium | cytosol | - | g.2724.peg.2410 | -
dCTP aminohydrolase (dUMP-forming) | dCTP + 2 H2O → dUMP + Ammonium + Diphosphate | cytosol | - | g.2724.peg.1935 or g.2724.peg.2774 | -
Deoxycytidine Deaminase | Deoxycytidine + H2O + H+ → Deoxyuridine + Ammonium | cytosol | 3.5.4.5 | ((g.2724.peg.2774 or g.2724.peg.1935)) or ((g.2724.peg.792)) | -
NAD dependent dihydoorotic acid dehydrogenase | (S)-dihydroorotate + NAD+ → H+ + NADH + Orotate | cytosol | - | 641112.4.646_11.peg or 641112.4.647_10.peg | -
Dihydropyrimidinase (5, 6-Dihydrouracil) | 5,6-dihydrouracil + H2O → N-carbamoyl-beta-alaninate + H+ | cytosol | 3.5.2.2 | g.2724.peg.3776 or g.2724.peg.2070 | -
Dihydropyrimidinase (Dihydrothymine) | 5,6-dihydrothymine + H2O → 3-Ureidoisobutyrate + H+ | cytosol | 3.5.2.2 | g.2724.peg.3776 or g.2724.peg.2070 | -
DUTP Diphosphatase | dUTP + H2O → dUMP + H+ + Diphosphate | cytosol | 3.6.1.-, 3.6.1.23, 3.6.1.9 | ((g.2724.peg.1251)) or ((g.2724.peg.237)) | -
Cytidine Deaminase | Cytidine + H2O + H+ → Ammonium + Uridine | cytosol | 3.5.4.5 | ((g.2724.peg.1935 or g.2724.peg.2774)) or ((g.2724.peg.792)) | -
Pyrimidine-Nucleoside Phosphorylase (Uracil) | phosphate + Uridine ⇌ alpha-D-Ribose 1-phosphate + uracil | cytosol | 2.4.2.2, 2.4.2.3 | ((g.2724.peg.3121)) or ((g.2724.peg.63)) | -
pyrimidine-nucleoside phosphorylase (cytosine) | cytosine + alpha-D-Ribose 1-phosphate → Cytidine + phosphate | cytosol | 2.4.2.2 | g.2724.peg.3121 | -

Genes: g.2724.peg.1935, g.2724.peg.2774, g.2724.peg.792, g.2724.peg.2410, 641112.4.646_11.peg, 641112.4.647_10.peg, g.2724.peg.3776, g.2724.peg.2070, g.2724.peg.1251, g.2724.peg.237, g.2724.peg.3121, g.2724.peg.63

Subsystem: Pyrimidine catabolism